Pathway: Biotin metabolism - Enterobacter intestinihominis
KEGG pathway eit00780
Organism: Enterobacter intestinihominis (Prokaryotes > Bacteria > Enterobacteria > Enterobacter)
Genes are placed on KEGG's reference pathway by orthology. The organism may not use every step.
Only part of this genome's gene assignments is listed here.
Class: Metabolism > Metabolism of cofactors and vitamins

Biotin (vitamin H or vitamin B7) is the essential cofactor of biotin-dependent carboxylases, such as pyruvate carboxylase and acetyl-CoA carboxylase. Mammals cannot synthesize biotin, while in bacteria, fungi, and plants it is synthesized from pimelate thioester through different pathways. In E. coli and many organisms, pimelate thioester is derived from malonyl-ACP. The pathway starts with the methylation to malonyl-ACP methyl ester, followed by the fatty acid chain elongation cycle to form pimeloyl-ACP methyl ester, which is then demethylated to form pimeloyl-ACP. Pimeloyl-ACP is converted to biotin through the final four steps in the biotin bicyclic ring assembly, which are conserved among biotin-producing organisms. In B. subtilis, biotin is derived from pimeloyl-ACP formed by oxidative cleavage of long-chain acyl-ACPs. Some bacteria synthesize biotin from pimeloyl-CoA derived from pimelate. Biotin is covalently attached to biotin-dependent carboxylase by biotin protein ligase, also known as holocarboxylase synthase in mammals, to form an active holocarboxylase. After degradation of the biotinylated carboxylase into biocytin, it is further degraded by biotinidase to release free biotin, which is recycled in holocarboxylase synthesis. Biotin is catabolized by beta-oxidation of the valeric acid side chain or oxidation of sulfur in the heterocyclic ring.

Biotin biosynthesis, pimeloyl-ACP/CoA => biotin (module M00123, partly present):
1) Pimeloyl-[acyl-carrier protein] => 8-Amino-7-oxononanoate. Reaction R10124.
2) New starting compound: Pimeloyl-CoA => 8-Amino-7-oxononanoate. Reaction R03210.
3) 8-Amino-7-oxononanoate => 7,8-Diaminononanoate. S-Adenosyl-L-methionine + 8-Amino-7-oxononanoate <=> S-Adenosyl-4-methylthio-2-oxobutanoate + 7,8-Diaminononanoate (R03231, EC 2.6.1.62). Catalysed by adenosylmethionine---8-amino-7-oxononanoate aminotransferase: bioA (ACN6BD_06620).
4) 7,8-Diaminononanoate => Dethiobiotin. ATP + 7,8-Diaminononanoate + CO2 <=> ADP + Orthophosphate + Dethiobiotin (R03182, EC 6.3.3.3). Catalysed by dethiobiotin synthetase: bioD (ACN6BD_06640), bioD (ACN6BD_09650).
5) Dethiobiotin => Biotin. Dethiobiotin + Sulfur donor + 2 S-Adenosyl-L-methionine + 2 e- + 2 H+ <=> Biotin + 2 L-Methionine + 2 5'-Deoxyadenosine (R01078, EC 2.8.1.6). Catalysed by biotin synthase: bioB (ACN6BD_06625).

Further reactions:
- Malonyl-[acyl-carrier protein] => Malonyl-[acp] methyl ester. S-Adenosyl-L-methionine + Malonyl-[acyl-carrier protein] <=> S-Adenosyl-L-homocysteine + Malonyl-[acp] methyl ester (R09543, EC 2.1.1.197). Catalysed by malonyl-CoA O-methyltransferase: bioC (ACN6BD_06635).
- Enoylglutaryl-[acp] methyl ester => Glutaryl-[acp] methyl ester. Enoylglutaryl-[acp] methyl ester + NADPH + H+ <=> Glutaryl-[acp] methyl ester + NADP+ (R10118, EC 1.3.1.10). Catalysed by enoyl-[acyl-carrier protein] reductase I: fabI (ACN6BD_12025).
- Enoylpimeloyl-[acp] methyl ester => Pimeloyl-[acyl-carrier protein] methyl ester. Enoylpimeloyl-[acp] methyl ester + NADPH + H+ <=> Pimeloyl-[acyl-carrier protein] methyl ester + NADP+ (R10122, EC 1.3.1.10). Catalysed by enoyl-[acyl-carrier protein] reductase I: fabI.
- Pimeloyl-[acyl-carrier protein] methyl ester => Pimeloyl-[acyl-carrier protein]. Pimeloyl-[acyl-carrier protein] methyl ester + H2O <=> Pimeloyl-[acyl-carrier protein] + Methanol (R09725, EC 3.1.1.85). Catalysed by pimeloyl-[acyl-carrier protein] methyl ester esterase: bioH (ACN6BD_20875).
- 8-Amino-7-(carboxyamino)nonanoate => Dethiobiotin. 8-Amino-7-(carboxyamino)nonanoate + ATP <=> Dethiobiotin + ADP + Orthophosphate (R12934, EC 6.3.3.3). Catalysed by dethiobiotin synthetase: bioD.
- Biotin => Biotinyl-5'-AMP. ATP + Biotin <=> Diphosphate + Biotinyl-5'-AMP (R01074, EC 6.3.4.15). Catalysed by BirA family transcriptional regulator, biotin operon repressor / biotin---[acetyl-CoA-carboxylase] ligase: birA (ACN6BD_21575).
- Biotinyl-5'-AMP => Holo-[carboxylase]. Biotinyl-5'-AMP + Apo-[carboxylase] <=> AMP + Holo-[carboxylase] (R05145, EC 6.3.4.15). Catalysed by BirA family transcriptional regulator, biotin operon repressor / biotin---[acetyl-CoA-carboxylase] ligase: birA.

Modules complete in this genome:
- Pimeloyl-ACP biosynthesis, BioC-BioH pathway, malonyl-ACP => pimeloyl-ACP (M00572)
